Phytohormone action > cytokinin > transport > cytokinin transporter (ABCG14)
Zea mays, MapMan bin assignment (PLAZA 5.0)

Identifier: 11.4.4.1
Parent bin: Phytohormone action > cytokinin > transport

Genes assigned to this bin (1):
- LOC100501068 (uncharacterized LOC100501068)
